EMBL GEMs Nitrincola lacisaponensis 4CA: Tyrosine, Tryptophan, and Phenylalanine Metabolism
Organism: Nitrincola lacisaponensis 4CA
19 reactions and 24 genes.
The model file names no subsystems; reactions are grouped by the subsystem or pathway that their identifiers have in BiGG, VMH, KEGG or MetaCyc, so a group may be only a fragment of its pathway.

- D-Erythrose 4-phosphate + H2O + Phosphoenolpyruvate → 2-Dehydro-3-deoxy-D-arabino-heptonate 7-phosphate + Phosphate in the cytosol. 3-deoxy-D-arabino-heptulosonate 7-phosphate synthetase (EC 2.5.1.54), encoded by WP_036545008.1 or WP_036548159.1.
- 2-Dehydro-3-deoxy-D-arabino-heptonate 7-phosphate → 3-Dehydroquinate + Phosphate in the cytosol. 3-dehydroquinate synthase (EC 4.2.3.4), encoded by WP_036546558.1.
- 3-Dehydroquinate → 3-Dehydroshikimate + H2O in the cytosol. 3-dehydroquinate dehydratase, irreversible (EC 4.2.1.10), encoded by WP_036547211.1.
- 3-Dehydroshikimate + H+ + NADPH ⇌ NADP+ + Shikimate in the cytosol. Shikimate dehydrogenase (EC 1.1.1.282), encoded by WP_036542336.1.
- ATP + Shikimate → ADP + H+ + Shikimate 5-phosphate in the cytosol. Shikimate kinase (EC 2.7.1.71), encoded by WP_036546555.1.
- Phosphoenolpyruvate + Shikimate 5-phosphate ⇌ 5-O-(1-Carboxyvinyl)-3-phosphoshikimate + Phosphate in the cytosol. 3-phosphoshikimate 1-carboxyvinyltransferase (EC 2.5.1.19), encoded by WP_036548661.1 or WP_084154371.1.
- 5-O-(1-Carboxyvinyl)-3-phosphoshikimate → Chorismate + Phosphate in the cytosol. Chorismate synthase (EC 4.2.3.5), encoded by WP_036549926.1.
- Chorismate + L-Glutamine → Anthranilate + L-Glutamate + H+ + Pyruvate in the cytosol. Anthranilate synthase (EC 4.1.3.27), encoded by WP_036544236.1 or WP_036544238.1 or WP_084154518.1 or (WP_036544236.1 and WP_036544238.1) or (WP_036544238.1 and WP_036547174.1).
- Anthranilate + 5-Phospho-alpha-D-ribose 1-diphosphate → Diphosphate + N-(5-Phospho-D-ribosyl)anthranilate in the cytosol. Anthranilate phosphoribosyltransferase (EC 2.4.2.18), encoded by WP_036544236.1 or WP_036544238.1 or WP_036547171.1.
- N-(5-Phospho-D-ribosyl)anthranilate → 1-(2-Carboxyphenylamino)-1-deoxy-D-ribulose 5-phosphate in the cytosol. Phosphoribosylanthranilate isomerase (irreversible) (EC 5.3.1.24), encoded by WP_036549987.1.
- 1-(2-Carboxyphenylamino)-1-deoxy-D-ribulose 5-phosphate + H+ → C'-(3-Indolyl)-glycerol 3-phosphate + CO2 + H2O in the cytosol. Indole-3-glycerol-phosphate synthase (EC 4.1.1.48), encoded by WP_036547168.1.
- C'-(3-Indolyl)-glycerol 3-phosphate + L-Serine → Glyceraldehyde 3-phosphate + H2O + L-Tryptophan in the cytosol. Tryptophan synthase (indoleglycerol phosphate) (EC 4.2.1.20), encoded by WP_036547712.1 or (WP_036549991.1 and WP_036549993.1).
- C'-(3-Indolyl)-glycerol 3-phosphate → Glyceraldehyde 3-phosphate + Indole in the cytosol. Tryptophan synthase (indoleglycerol phosphate) (EC 4.2.1.20), encoded by WP_036549993.1.
- Indole + L-Serine → H2O + L-Tryptophan in the cytosol. Tryptophan synthase (indole) (EC 4.2.1.20), encoded by WP_036547712.1 or WP_036549991.1.
- 2-Oxoglutarate + L-Phenylalanine ⇌ L-Glutamate + Phenylpyruvate in the cytosol. Phenylalanine transaminase (EC 2.6.1.9), encoded by WP_036543655.1 or WP_036547378.1 or WP_036548224.1.
- 2-Oxoglutarate + L-Tyrosine ⇌ 3-(4-Hydroxyphenyl)pyruvate + L-Glutamate in the cytosol. Tyrosine transaminase (EC 2.6.1.1, 2.6.1.5, 2.6.1.57), encoded by WP_036543655.1 or WP_036547378.1 or WP_036548224.1.
- Chorismate → Prephenate in the cytosol. Chorismate mutase (EC 5.4.99.5), encoded by WP_051632497.1.
- NAD+ + Prephenate → 3-(4-Hydroxyphenyl)pyruvate + CO2 + NADH in the cytosol. Prephenate dehydrogenase (EC 1.3.1.12), encoded by WP_084154371.1.
- H+ + Prephenate → CO2 + H2O + Phenylpyruvate in the cytosol. Prephenate dehydratase (EC 4.2.1.91), encoded by WP_036549619.1 or WP_051632497.1.